RNA processing > RNA modification > tRNA maturation > KEOPS/EKC threonylcarbamoyl-AMP synthase complex
Beta vulgaris subsp. vulgaris, MapMan bin assignment (MapMan store resource 534)

Identifier: 16.2.4.2
Parent bin: RNA processing > RNA modification > tRNA maturation
Child terms with annotated genes: RNA processing > RNA modification > tRNA maturation > KEOPS/EKC threonylcarbamoyl-AMP synthase complex > component KAE1 (1); RNA processing > RNA modification > tRNA maturation > KEOPS/EKC threonylcarbamoyl-AMP synthase complex > component BUD32 (1); RNA processing > RNA modification > tRNA maturation > KEOPS/EKC threonylcarbamoyl-AMP synthase complex > component CGI121 (1); RNA processing > RNA modification > tRNA maturation > KEOPS/EKC threonylcarbamoyl-AMP synthase complex > component PCC1 (1)

RNA processing > RNA modification > tRNA maturation > KEOPS/EKC threonylcarbamoyl-AMP synthase complex > component KAE1 (1):
bv3_057710_twnj

RNA processing > RNA modification > tRNA maturation > KEOPS/EKC threonylcarbamoyl-AMP synthase complex > component BUD32 (1):
bv5_119680_zqnu

RNA processing > RNA modification > tRNA maturation > KEOPS/EKC threonylcarbamoyl-AMP synthase complex > component CGI121 (1):
bv5_126330_ixjt

RNA processing > RNA modification > tRNA maturation > KEOPS/EKC threonylcarbamoyl-AMP synthase complex > component PCC1 (1):
bv3_051770_uasz
